Organism: Mus musculus
Source: Rat Genome Database disease ontology annotations
Evidence codes: ISO sequence orthology

Genes annotated directly (1):
- Bnc2 (basonuclin zinc finger protein 2): ISO from OMIM; ISO from ClinVar PMID:25605705

Disease: Congenital Lower Urinary Tract Obstruction
A disease characterized by anatomic blockage of bladder outflow due to urethral stenosis.
Identifier: DOID:9007386
Synonyms: BNC2-RELATED CONDITION; LUTO
Parent terms: is a urethral obstruction; is a anuria
